Organism: Sequoiadendron giganteum
Source: MapMan bin assignment (PLAZA 5.0)

Genes assigned to this bin (1):
- SEGI_11508

MapMan bin: Cytoskeleton organisation > plastid movement > motility factor (CHUP)
Identifier: 20.5.1
Parent bin: Cytoskeleton organisation > plastid movement
